Alpha-ribazole biosynthesis in Oceanithermus profundus DSM 14977

Class: Nucleoside biosynthesis. Proteins placed by automatic annotation (unreviewed entries).

Sub-pathway: alpha-ribazole from 5,6-dimethylbenzimidazole
Step 1 of 2: nicotinate-nucleotide--dimethylbenzimidazole phosphoribosyltransferase (EC 2.4.2.21). Genes: cobT (Ocepr_0416, E4U6T2)
  5,6-dimethylbenzimidazole + nicotinate beta-D-ribonucleotide = alpha-ribazole 5'-phosphate + nicotinate + H(+) [RHEA:11196]
